Streptomycin biosynthesis in Psychrobacter glaciei
Subsystem of Psychrobacter_glaciei_S2_bc02_testmultiplegenomes (TheMEMOLab/SalmonMicrobialGenomeAtlas_SMGA), a genome-scale metabolic model of Psychrobacter glaciei. It holds 5 reactions and 2 genes.
The model file names no subsystems; reactions are grouped by the subsystem or pathway that their identifiers have in BiGG, VMH, KEGG or MetaCyc, so a group may be only a fragment of its pathway.

1. 1D myo Inositol 3 phosphate phosphohydrolase (R_rxn00883), EC 3.1.3.25
   H2O + 1D-myo-Inositol 3-phosphate -> Phosphate + Myo-Inositol  (cytosol)
   Genes: Psychrobacter_glaciei_S2_bc02__testmultiplegenomes.RAST.CDS.2356 or Psychrobacter_glaciei_S2_bc02__testmultiplegenomes.RAST.CDS.2355

2. dTTP alpha D glucose 1 phosphate thymidylyltransferase (R_rxn01675), EC 2.7.7.24
   D-Glucose 1-phosphate + DTTP -> Diphosphate + DTDPglucose  (cytosol)
   Genes: unknown gene

3. dTDPglucose 4 6 hydro lyase (R_rxn01997), EC 4.2.1.46
   DTDPglucose -> H2O + DTDP-4-dehydro-6-deoxy-D-glucose  (cytosol)
   Genes: unknown gene

4. dTDP 4 dehydro 6 deoxy D glucose 3 5 epimerase (R_rxn02000), EC 5.1.3.13
   DTDP-4-dehydro-6-deoxy-D-glucose -> DTDP-4-dehydro-6-deoxy-L-mannose  (cytosol)
   Genes: unknown gene

5. dTDP 6 deoxy L mannose NADP plus 4 oxidoreductase (R_rxn02003), EC 1.1.1.133
   H+ + NADPH + DTDP-4-dehydro-6-deoxy-L-mannose -> NADP+ + DTDP-L-rhamnose  (cytosol)
   Genes: unknown gene

Genes: Psychrobacter_glaciei_S2_bc02__testmultiplegenomes.RAST.CDS.2356, Psychrobacter_glaciei_S2_bc02__testmultiplegenomes.RAST.CDS.2355